EMBL GEMs Ureaplasma diversum NCTC 246: Transport, Inner Membrane
Organism: Ureaplasma diversum NCTC 246
32 reactions and 4 genes.
The model file names no subsystems; reactions are grouped by the subsystem or pathway that their identifiers have in BiGG, VMH, KEGG or MetaCyc, so a group may be only a fragment of its pathway.

1. 2-Acyl-sn-glycero-3-phosphoethanolamine (n-C12:0) transporter via facilitated diffusion (periplasm) (2AGPE120tipp)
   2-Acyl-sn-glycero-3-phosphoethanolamine (n-C12:0) [periplasm] → 2-Acyl-sn-glycero-3-phosphoethanolamine (n-C12:0) [cytosol]

2. 2-Acyl-sn-glycero-3-phosphoethanolamine (n-C14:0) transporter via facilitated diffusion (periplasm) (2AGPE140tipp)
   2-Acyl-sn-glycero-3-phosphoethanolamine (n-C14:0) [periplasm] → 2-Acyl-sn-glycero-3-phosphoethanolamine (n-C14:0) [cytosol]

3. 2-Acyl-sn-glycero-3-phosphoethanolamine (n-C14:1) transporter via facilitated diffusion (periplasm) (2AGPE141tipp)
   2-Acyl-sn-glycero-3-phosphoethanolamine (n-C14:1) [periplasm] → 2-Acyl-sn-glycero-3-phosphoethanolamine (n-C14:1) [cytosol]

4. 2-Acyl-sn-glycero-3-phosphoethanolamine (n-C16:0) transporter via facilitated diffusion (periplasm) (2AGPE160tipp)
   2-Acyl-sn-glycero-3-phosphoethanolamine (n-C16:0) [periplasm] → 2-Acyl-sn-glycero-3-phosphoethanolamine (n-C16:0) [cytosol]

5. 2-Acyl-sn-glycero-3-phosphoethanolamine (n-C18:0) transporter via facilitated diffusion (periplasm) (2AGPE180tipp)
   2-Acyl-sn-glycero-3-phosphoethanolamine (n-C18:0) [periplasm] → 2-Acyl-sn-glycero-3-phosphoethanolamine (n-C18:0) [cytosol]

6. 2-Acyl-sn-glycero-3-phosphoethanolamine (n-C18:1) transporter via facilitated diffusion (periplasm) (2AGPE181tipp)
   2-Acyl-sn-glycero-3-phosphoethanolamine (n-C18:1) [periplasm] → 2-Acyl-sn-glycero-3-phosphoethanolamine (n-C18:1) [cytosol]

7. 2-Acyl-sn-glycero-3-phosphoglycerol (n-C16:0) transporter via facilitated diffusion (periplasm) (2AGPG160tipp)
   2-Acyl-sn-glycero-3-phosphoglycerol (n-C16:0) [periplasm] → 2-Acyl-sn-glycero-3-phosphoglycerol (n-C16:0) [cytosol]

8. 4-hydroxybenzoaldehyde transport in via proton symport  (periplasm) (4HBALDt2pp)
   H+ [periplasm] + 4-Hydroxybenzaldehyde [periplasm] → H+ [cytosol] + 4-Hydroxybenzaldehyde [cytosol]

9. Benzaldehyde transport in via proton symport (periplasm) (BZALt2pp)
   H+ [periplasm] + Benzaldehyde [periplasm] → H+ [cytosol] + Benzaldehyde [cytosol]

10. CO2 transporter via diffusion (periplasm) (CO2tpp)
   CO2 [periplasm] ⇌ CO2 [cytosol]
   Genes: none (spontaneous)

11. Formaldehyde transport via diffusion (periplasm) (FALDtpp)
   Formaldehyde [periplasm] ⇌ Formaldehyde [cytosol]
   Genes: none (spontaneous)

12. Enterochelin transport2 via ABC system periplasm (FEENTER2tpp)
   ATP [cytosol] + Enterochelin [cytosol] + H2O [cytosol] → ADP [cytosol] + H+ [cytosol] + Phosphate [cytosol] + Enterochelin [periplasm]
   Genes: WP_051749523.1

13. 4-aminobutyrate/glutamate antiport (periplasm) (GLUABUTt7pp)
   4-Aminobutanoate [cytosol] + L-Glutamate [periplasm] ⇌ L-Glutamate [cytosol] + 4-Aminobutanoate [periplasm]
   Genes: WP_038102499.1

14. L-glutamate transport via proton symport, reversible (periplasm) (GLUt2rpp)
   L-Glutamate [periplasm] + H+ [periplasm] ⇌ L-Glutamate [cytosol] + H+ [cytosol]

15. Glutathione export via ABC system (cytoplasm to periplasm) (GTHRDabc2pp)
   ATP [cytosol] + Reduced glutathione [cytosol] + H2O [cytosol] → ADP [cytosol] + H+ [cytosol] + Phosphate [cytosol] + Reduced glutathione [periplasm]
   Genes: WP_051749523.1

16. H2O transport via diffusion (periplasm) (H2Otpp)
   H2O [periplasm] ⇌ H2O [cytosol]
   Genes: none (spontaneous)

17. Hydrogen transport diffusion (periplasm) (H2tpp)
   H2 [periplasm] ⇌ H2 [cytosol]
   Genes: none (spontaneous)

18. Hexanoate transport via proton symport, reversible (periplasm) (HEXt2rpp)
   H+ [periplasm] + Hexanoate (n-C6:0) [periplasm] ⇌ H+ [cytosol] + Hexanoate (n-C6:0) [cytosol]

19. NMN permease (periplasm) (NMNPtpp)
   NMN [periplasm] → NMN [cytosol]

20. Phosphatidylethanolamine transport via ABC system (n-C12:0, periplasm) (PE120abcpp)
   ATP [cytosol] + H2O [cytosol] + Phosphatidylethanolamine (didodecanoyl, n-C12:0) [cytosol] → ADP [cytosol] + H+ [cytosol] + Phosphate [cytosol] + Phosphatidylethanolamine (didodecanoyl, n-C12:0) [periplasm]
   Genes: WP_051749523.1

21. Phosphatidylethanolamine transport via ABC system (n-C14:0, periplasm) (PE140abcpp)
   ATP [cytosol] + H2O [cytosol] + Phosphatidylethanolamine (ditetradecanoyl, n-C14:0) [cytosol] → ADP [cytosol] + H+ [cytosol] + Phosphate [cytosol] + Phosphatidylethanolamine (ditetradecanoyl, n-C14:0) [periplasm]
   Genes: WP_051749523.1

22. Phosphatidylethanolamine transport via ABC system (n-C14:1, periplasm) (PE141abcpp)
   ATP [cytosol] + H2O [cytosol] + Phosphatidylethanolamine (ditetradec-7-enoyl, n-C14:1) [cytosol] → ADP [cytosol] + H+ [cytosol] + Phosphate [cytosol] + Phosphatidylethanolamine (ditetradec-7-enoyl, n-C14:1) [periplasm]
   Genes: WP_051749523.1

23. Phosphatidylethanolamine transport via ABC system (n-C16:0, periplasm) (PE160abcpp)
   ATP [cytosol] + H2O [cytosol] + Phosphatidylethanolamine (dihexadecanoyl, n-C16:0) [cytosol] → ADP [cytosol] + H+ [cytosol] + Phosphate [cytosol] + Phosphatidylethanolamine (dihexadecanoyl, n-C16:0) [periplasm]
   Genes: WP_051749523.1

24. Phosphatidylethanolamine transport via ABC system (n-C18:0, periplasm) (PE180abcpp)
   ATP [cytosol] + H2O [cytosol] + Phosphatidylethanolamine (dioctadecanoyl, n-C18:0) [cytosol] → ADP [cytosol] + H+ [cytosol] + Phosphate [cytosol] + Phosphatidylethanolamine (dioctadecanoyl, n-C18:0) [periplasm]
   Genes: WP_051749523.1

25. Phosphatidylethanolamine transport via ABC system (n-C18:1, periplasm) (PE181abcpp)
   ATP [cytosol] + H2O [cytosol] + Phosphatidylethanolamine (dioctadec-11-enoyl, n-C18:1) [cytosol] → ADP [cytosol] + H+ [cytosol] + Phosphate [cytosol] + Phosphatidylethanolamine (dioctadec-11-enoyl, n-C18:1) [periplasm]
   Genes: WP_051749523.1

26. Phosphatidylglycerol transport via ABC system (n-C16:0, periplasm) (PG160abcpp)
   ATP [cytosol] + H2O [cytosol] + Phosphatidylglycerol (dihexadecanoyl, n-C16:0) [cytosol] → ADP [cytosol] + H+ [cytosol] + Phosphate [cytosol] + Phosphatidylglycerol (dihexadecanoyl, n-C16:0) [periplasm]
   Genes: WP_051749523.1

27. Phosphatidylglycerophosphate transport via ABC system (n-C16:0, periplasm) (PGP160abcpp)
   ATP [cytosol] + H2O [cytosol] + Phosphatidylglycerophosphate (dihexadecanoyl, n-C16:0) [cytosol] → ADP [cytosol] + H+ [cytosol] + Phosphate [cytosol] + Phosphatidylglycerophosphate (dihexadecanoyl, n-C16:0) [periplasm]
   Genes: WP_051749523.1

28. L-Prolinylglycine (Pro-Gly) transport via ABC system (periplasm) (PROGLYabcpp)
   ATP [cytosol] + H2O [cytosol] + L-Prolinylglycine [periplasm] → ADP [cytosol] + H+ [cytosol] + Phosphate [cytosol] + L-Prolinylglycine [cytosol]

29. Putrescine transport via ABC system (periplasm) (PTRCabcpp), EC 3.6.3.31
   ATP [cytosol] + H2O [cytosol] + Putrescine [periplasm] → ADP [cytosol] + H+ [cytosol] + Phosphate [cytosol] + Putrescine [cytosol]
   Genes: WP_038102005.1

30. D-ribose transport via ABC system (periplasm) (RIBabcpp), EC 3.6.3.17
   ATP [cytosol] + H2O [cytosol] + D-Ribose [periplasm] → ADP [cytosol] + H+ [cytosol] + Phosphate [cytosol] + D-Ribose [cytosol]
   Genes: WP_081847843.1

31. Salmochelin S4 transport via ABC system periplasm (SALCHS4abcpp)
   ATP [cytosol] + H2O [cytosol] + Salmochelin-S4 [cytosol] → ADP [cytosol] + H+ [cytosol] + Phosphate [cytosol] + Salmochelin-S4 [periplasm]
   Genes: WP_051749523.1

32. UHBZ1t LPAREN pp RPAREN (UHBZ1t_pp)
   H+ [periplasm] + 4-Hydroxybenzoate [periplasm] ⇌ 4-Hydroxybenzoate [cytosol] + H+ [cytosol]